Organism: Capsicum annuum
Source: CannuumCyc enzyme list, placed on PMN pathways by enzyme name (computationally predicted pathway/genome database)

Reaction steps:
1. α-D-glucose 6-phosphate <=> β-D-glucose 6-phosphate (EC 5.1.3.15; spontaneous)
   enzyme: D-glucose 6-phosphate 1-epimerase, encoded by CA10g05930, CA01g01470, CA02g08960, CA02g22380, CA07g07370, CA08g08020
2. UDP-α-D-glucose + diphosphate <=> α-D-glucopyranose 1-phosphate + UTP + H+ (EC 2.7.7.64, 2.7.7.9)
   no enzyme is linked to this step in the database
3. β-D-fructofuranose 6-phosphate <=> α-D-glucose 6-phosphate (EC 5.3.1.9)
   enzyme: glucose-6-phosphate isomerase, encoded by CA00g04630, CA00g62320, CA03g12360, CA03g12370
4. D-glucopyranose 6-phosphate <=> α-D-glucopyranose 1-phosphate (EC 5.4.2.2)
   enzyme: phosphoglucomutase, encoded by CA11g09030, CA00g25940, CA01g17870, CA01g26390, CA03g16110
5. H+ + α-D-glucopyranose 1-phosphate + ATP => ADP-α-D-glucose + diphosphate (EC 2.7.7.27)
   enzyme: glucose-1-phosphate adenylyltransferase, encoded by CA07g15620, CA00g10930, CA01g05120, CA01g24580, CA07g05920, CA09g08040
6. ADP-α-D-glucose + a (1→4)-α-D-glucan => ADP + a (1→4)-α-D-glucan (EC 2.4.1.21)
   enzyme: glycogen synthase, encoded by CA02g24490, CA02g24500, CA02g12090, CA02g18280, CA02g28200, CA03g19930
7. a (1→4)-α-D-glucan => a (1,6)-α-D-glucosyl-(1,4)-α-glucan (EC 2.4.1.18)
   enzyme: 1,4-alpha-glucan branching enzyme, encoded by CA04g22720, CA07g19740, CA09g01330
8. n (1,6)-α-D-glucosyl-(1,4)-α-glucan + n H2O => n maltooligosaccharide + n (1,6)-α-D-glucosyl-(1,4)-α-glucan (EC 3.2.1.68)
   enzyme: Isoamylase, encoded by CA02g04380, CA00g94620, CA07g08840, CA07g08860, CA07g08880
9. n (1,6)-α-D-glucosyl-(1,4)-α-glucan => n amylopectin (location: chloroplast stroma)
   no enzyme is linked to this step in the database
10. ADP-α-D-glucose + n (1→4)-α-D-glucan => ADP + n α-amylose (EC 2.4.1.242)
   no enzyme is linked to this step in the database
   follows step 6
11. n α-amylose => n amylopectin (EC 2.4.1.18)
   no enzyme is linked to this step in the database
12. n amylopectin + α-amylose => n starch
   no enzyme is linked to this step in the database
   follows step 10, 9
13. sucrose + H2O => β-D-fructofuranose + D-glucopyranose (EC 3.2.1.26, 3.2.1.48)
   no enzyme is linked to this step in the database
14. D-glucopyranose + ATP => D-glucopyranose 6-phosphate + ADP + H+ (EC 2.7.1.1, 2.7.1.2)
   enzyme: hexokinase, encoded by CA11g12010, CA03g35890, CA07g01410, CA09g16480, CA04g21750, CA04g21760
   enzyme: glucokinase, encoded by CA02g24560, CA05g12360
15. β-D-fructofuranose + ATP => H+ + β-D-fructofuranose 6-phosphate + ADP (EC 2.7.1.4)
   enzyme: fructokinase, encoded by CA10g06630, CA11g12010, CA12g04410, CA11g03360, CA02g24240, CA02g24560, CA03g16100, CA04g21750, CA04g21760, CA05g12360, CA06g21780
   follows step 13

Genes (49): CA10g05930, CA01g01470, CA02g08960, CA02g22380, CA07g07370, CA08g08020, CA00g04630, CA00g62320, CA03g12360, CA03g12370, CA11g09030, CA00g25940, CA01g17870, CA01g26390, CA03g16110, CA07g15620, CA00g10930, CA01g05120, CA01g24580, CA07g05920, CA09g08040, CA02g24490, CA02g24500, CA02g12090, CA02g18280, CA02g28200, CA03g19930, CA04g22720, CA07g19740, CA09g01330, CA02g04380, CA00g94620, CA07g08840, CA07g08860, CA07g08880, CA11g12010, CA02g24560, CA03g35890, CA07g01410, CA09g16480, CA04g21750, CA04g21760, CA05g12360, CA10g06630, CA12g04410, CA11g03360, CA02g24240, CA03g16100, CA06g21780

Pathway name: superpathway of sucrose and starch metabolism I (non-photosynthetic tissue)

Identifier: PWYQT-4466
Sub-pathways: starch biosynthesis; sucrose degradation III (sucrose invertase)
Evidence in the reference record: computational
